Organism: Rattus norvegicus
EC: 2.4.1.17

Reactions catalysed
Testosterone => Testosterone glucuronide

Function
UDPGT is of major importance in the conjugation and subsequent elimination of potentially toxic xenobiotics and endogenous compounds.

Enzyme or complex: UDP-glucuronosyltransferase 2B17 (UDP-glucuronosyltransferase 2B1, Ugt2b1, UniProt P09875)